A KEGG organism pathway
Organism: Bacillus rossius redtenbacheri (Eukaryotes > Animals > Insects > other Insecta)
The steps and any description are KEGG's general ones. This genome's genes are matched to them by orthology.

Genes:
  Cdk7 (134530656): cyclin-dependent kinase 7 isoform X1 [K02202; EC 2.7.11.22, 2.7.11.23]
  DNApol-epsilon255 (134538212): DNA polymerase epsilon catalytic subunit 1 isoform X1 [K02324; EC 2.7.7.7]
  DNApol-epsilon58 (134535924): DNA polymerase epsilon subunit 2 [K02325; EC 2.7.7.7]
  Chrac-14 (134533713): DNA polymerase epsilon subunit 3 [K02326; EC 2.7.7.7]
  PolD1 (134534833): DNA polymerase delta catalytic subunit [K02327; EC 2.7.7.7]
  PolD2 (134538396): DNA polymerase delta subunit 2 [K02328]
  RpII215 (134542635): DNA-directed RNA polymerase II subunit RPB1 [K03006; EC 2.7.7.6]
  Rpb11 (134532925): DNA-directed RNA polymerase II subunit RPB11 [K03008]
  RpII140 (134540870): DNA-directed RNA polymerase II subunit RPB2 [K03010; EC 2.7.7.6]
  RpII33 (134536023): DNA-directed RNA polymerase II subunit RPB3 [K03011]
  Polr2D (134532315): DNA-directed RNA polymerase II subunit RPB4 [K03012]
  Rpb5 (134538667): DNA-directed RNA polymerases I, II, and III subunit RPABC1 [K03013]
  RpII18 (134532076): DNA-directed RNA polymerases I, II, and III subunit RPABC2 [K03014]
  Rpb7 (134537178): DNA-directed RNA polymerase II subunit RPB7 [K03015]
  Tfb1 (134532782): transcription initiation factor TFIIH subunit 1 [K03141]
  Ssl1 (134534109): transcription initiation factor TFIIH subunit 2 [K03142]
  Tfb4 (134534238): transcription initiation factor TFIIH subunit 3 [K03143]
  mrn (134532571): transcription initiation factor TFIIH subunit 4 [K03144]
  Roc1a (134531883): RING-box protein 1A [K03868; EC 2.3.2.32]
  PCNA (134534404): proliferating cell nuclear antigen [K04802]
  CycH (134539568): cyclin H [K06634]
  RpA-70 (134534305): replication protein A 70 kDa DNA-binding subunit [K07466]
  134535006: DNA excision repair protein ERCC-8 [K10570]
  Cul4 (134543271): cullin 4 [K10609]
  pic (134535693): DNA damage-binding protein 1 [K10610]
  RPA2 (134534935): replication factor A2 [K10739]
  134541025: replication factor A3 [K10740]
  DNAlig1 (134532807): DNA ligase 1 isoform X1 [K10747; EC 6.5.1.1, 6.5.1.6, 6.5.1.7]
  Gnf1 (134542754): replication factor C subunit 1 [K10754]
  RfC3 (134533012): replication factor C subunit 5 [K10756]
  RfC38 (134542215): replication factor C subunit 3 [K10756]
  Xpc (134537055): xeroderma pigmentosum group C-complementing protein [K10838]
  134534908: UV excision repair protein RAD23 [K10839]
  134531815: centrin-2 [K10840]
  134537707: DNA excision repair protein ERCC-6 [K10841]
  Mat1 (134540258): CDK-activating kinase assembly factor MAT1 [K10842]
  hay (134531956): general transcription and DNA repair factor IIH helicase subunit XPB [K10843; EC 5.6.2.4]
  Xpd (134531483): general transcription and DNA repair factor IIH helicase subunit XPD [K10844; EC 5.6.2.3]
  mus201 (134542161): DNA excision repair protein ERCC-5 [K10846]
  Xpac (134540465): DNA-repair protein complementing XP-A cells [K10847]
  mei-9 (134542518): DNA excision repair protein ERCC-4 [K10848; EC 3.1.-.-]
  Ercc1 (134539412): DNA excision repair protein ERCC-1 [K10849]
  Polr2M (134532748): DNA-directed RNA polymerase II subunit GRINL1A [K21987]
  134534175: UV-stimulated scaffold protein A [K23720]

Name of this pathway: Nucleotide excision repair - Bacillus rossius redtenbacheri
KEGG pathway bror03420
Class: Genetic Information Processing > Replication and repair
